Tyrosine-protein kinase SYK (Activated CDC42 kinase 1, TNK2, UniProt O02742)

Organism: Bos taurus
EC: 2.7.10.2, 2.7.11.1

Function:
Non-receptor tyrosine-protein and serine/threonine-protein kinase that is implicated in cell spreading and migration, cell survival, cell growth and proliferation. Transduces extracellular signals to cytosolic and nuclear effectors. Phosphorylates AKT1, AR, MCF2, WASL and WWOX. Implicated in trafficking and clathrin-mediated endocytosis through binding to epidermal growth factor receptor (EGFR) and clathrin. Binds to both poly- and mono-ubiquitin and regulates ligand-induced degradation of EGFR, thereby contributing to the accumulation of EGFR at the limiting membrane of early endosomes. Downstream effector of CDC42 which mediates CDC42-dependent cell migration via phosphorylation of BCAR1. May be involved both in adult synaptic function and plasticity and in brain development. Activates AKT1 by phosphorylating it on 'Tyr-176'. Phosphorylates AR on 'Tyr-267' and 'Tyr-363' thereby promoting its recruitment to androgen-responsive enhancers (AREs). Phosphorylates WWOX on 'Tyr-287'. Phosphorylates MCF2, thereby enhancing its activity as a guanine nucleotide exchange factor (GEF) toward Rho family proteins. Contributes to the control of AXL receptor levels. Confers metastatic properties on cancer cells and promotes tumor growth by negatively regulating tumor suppressor such as WWOX and positively regulating pro-survival factors such as AKT1 and AR (By similarity).

Reactions it takes part in:
High affinity immunoglobulin epsilon receptor + Tyrosine-protein kinase SYK => GRB2-associated-binding protein 2 + 1-phosphatidylinositol 4,5-bisphosphate phosphodiesterase gamma-1 + Phosphatidylinositol 3-kinase + Lymphocyte cytosolic protein 2 + Guanine nucleotide exchange factor VAV3 + Linker for activation of T-cells family member 1